RNA biosynthesis > RNA polymerase III-dependent transcription > TFIIIb transcription factor complex
Oryza brachyantha, MapMan bin assignment (PLAZA 5.0)

Identifier: 15.4.3
Parent bin: RNA biosynthesis > RNA polymerase III-dependent transcription
Child terms with annotated genes: RNA biosynthesis > RNA polymerase III-dependent transcription > TFIIIb transcription factor complex > component BRF1 (2); RNA biosynthesis > RNA polymerase III-dependent transcription > TFIIIb transcription factor complex > component BDP1 (1)

RNA biosynthesis > RNA polymerase III-dependent transcription > TFIIIb transcription factor complex > component BRF1 (2):
- OB04G14810
- LOC102706751 (transcription factor IIIB 60 kDa subunit-like)

RNA biosynthesis > RNA polymerase III-dependent transcription > TFIIIb transcription factor complex > component BDP1 (1):
LOC102708679
